Pyrimidine metabolism in Phytobacter ursingii
Subsystem of KBase model GCF_001022135.1, a genome-scale metabolic model of Phytobacter ursingii. It holds 67 reactions and 46 genes.
The model file names no subsystems; reactions are grouped by the subsystem or pathway that their identifiers have in BiGG, VMH, KEGG or MetaCyc, so a group may be only a fragment of its pathway.

1. ATP:CMP phosphotransferase, EC 2.7.4.14, 2.7.4.25
   ATP + CMP + H+ ⇌ ADP + CDP  (cytosol)
   Genes: AB182_RS16530

2. 2'-Deoxycytidine diphosphate:oxidized-thioredoxin 2'-oxidoreductase, EC 1.17.4.1
   CDP + trdrd → H2O + dCDP + trdox  (cytosol)
   Genes: AB182_RS07110 or (AB182_RS05080 and AB182_RS05075 and AB182_RS05070) or AB182_RS07115

3. ATP:dCDP phosphotransferase, EC 2.7.4.6
   ATP + dCDP ⇌ ADP + dCTP  (cytosol)
   Genes: AB182_RS05930

4. dCTP:cytidine 5'-phosphotransferase, EC 2.7.1.48
   dCTP + Cytidine ⇌ CMP + H+ + dCDP  (cytosol)
   Genes: AB182_RS07760

5. ATP:dCMP phosphotransferase, EC 2.7.4.14, 2.7.4.25
   ATP + H+ + dCMP ⇌ ADP + dCDP  (cytosol)
   Genes: AB182_RS16530

6. dCTP:uridine 5'-phosphotransferase, EC 2.7.1.48
   Uridine + dCTP ⇌ H+ + UMP + dCDP  (cytosol)
   Genes: AB182_RS07760

7. dATP:uridine 5'-phosphotransferase, EC 2.7.1.48
   dATP + Uridine ⇌ H+ + UMP + dADP  (cytosol)
   Genes: AB182_RS07760

8. dTTP:uridine 5'-phosphotransferase, EC 2.7.1.48
   Uridine + TTP ⇌ H+ + UMP + dTDP  (cytosol)
   Genes: AB182_RS07760

9. Uridine 5'-monophosphate phosphohydrolase, EC 3.1.3.5
   H2O + UMP → Phosphate + Uridine  (cytosol)
   Genes: AB182_RS19460

10. UTP:uridine 5'-phosphotransferase, EC 2.7.1.48
   UTP + Uridine ⇌ UDP + H+ + UMP  (cytosol)
   Genes: AB182_RS07760

11. dGTP:uridine 5'-phosphotransferase, EC 2.7.1.48
   dGTP + Uridine ⇌ H+ + UMP + dGDP  (cytosol)
   Genes: AB182_RS07760

12. GTP:uridine 5'-phosphotransferase, EC 2.7.1.48
   GTP + Uridine ⇌ GDP + H+ + UMP  (cytosol)
   Genes: AB182_RS07760

13. ATP:uridine 5'-phosphotransferase, EC 2.7.1.48
   ATP + Uridine ⇌ ADP + H+ + UMP  (cytosol)
   Genes: AB182_RS07760

14. dUTP:uridine 5'-phosphotransferase, EC 2.7.1.48
   Uridine + dUTP ⇌ H+ + UMP + dUDP  (cytosol)
   Genes: AB182_RS07760

15. ITP:uridine 5'-phosphotransferase, EC 2.7.1.48
   ITP + Uridine ⇌ H+ + IDP + UMP  (cytosol)
   Genes: AB182_RS07760

16. ITP:cytidine 5'-phosphotransferase, EC 2.7.1.48
   ITP + Cytidine ⇌ CMP + H+ + IDP  (cytosol)
   Genes: AB182_RS16530

17. dUTP:cytidine 5'-phosphotransferase, EC 2.7.1.48
   dUTP + Cytidine ⇌ CMP + H+ + dUDP  (cytosol)
   Genes: AB182_RS07760

18. ATP:dUDP phosphotransferase, EC 2.7.4.6
   ATP + dUDP ⇌ ADP + dUTP  (cytosol)
   Genes: AB182_RS05930

19. dUTP nucleotidohydrolase, EC 3.6.1.19, 3.6.1.23
   H2O + dUTP → PPi + 2 H+ + dUMP  (cytosol)
   Genes: AB182_RS26010

20. ATP:deoxyuridine 5'-phosphotransferase, EC 2.7.1.21
   ATP + Deoxyuridine ⇌ ADP + H+ + dUMP  (cytosol)
   Genes: AB182_RS13295

21. 2'-Deoxyuridine 5'-monophosphate phosphohydrolase, EC 3.1.3.5
   H2O + dUMP → Phosphate + Deoxyuridine  (cytosol)
   Genes: AB182_RS19460 or AB182_RS04625

22. deoxyuridine:orthophosphate 2-deoxy-D-ribosyltransferase, EC 2.4.2.1, 2.4.2.23, 2.4.2.3
   Phosphate + Deoxyuridine ⇌ Uracil + deoxyribose-1-phosphate  (cytosol)
   Genes: AB182_RS21805

23. uracil hydro-lyase (adding D-ribose 5-phosphate;pseudouridine-5'-phosphate-forming), EC 3.2.-.-, 4.2.1.70
   Uracil + ribose-5-phosphate → H2O + Pseudouridine 5'-phosphate  (cytosol)
   Genes: (AB182_RS28480 and AB182_RS06760) or (AB182_RS09770 and AB182_RS21430 and AB182_RS10905 and AB182_RS13110 and AB182_RS09515 and AB182_RS05485 and AB182_RS07235)

24. UMP:diphosphate phospho-alpha-D-ribosyltransferase, EC 2.4.2.9
   Uracil + PRPP → PPi + H+ + UMP  (cytosol)
   Genes: AB182_RS06065

25. Uridine:phosphate alpha-D-ribosyltransferase, EC 2.4.2.2, 2.4.2.3
   Phosphate + Uridine ⇌ Uracil + Ribose 1-phosphate  (cytosol)
   Genes: AB182_RS23995

26. 5,6-Dihydrouracil:NADP+ oxidoreductase, EC 1.3.1.2
   NADP + Hydrouracil ⇌ NADPH + H+ + Uracil  (cytosol)
   Genes: AB182_RS18590

27. thymidine:phosphate deoxy-alpha-D-ribosyltransferase, EC 2.4.2.2, 2.4.2.4
   Phosphate + Thymidine ⇌ Thymine + deoxyribose-1-phosphate  (cytosol)
   Genes: AB182_RS21815

28. 5,6-Dihydrothymine:NADP+ oxidoreductase, EC 1.3.1.2
   NADP + Dihydrothymine ⇌ NADPH + H+ + Thymine  (cytosol)
   Genes: AB182_RS18590

29. 5,10-Methylenetetrahydrofolate:dUMP C-methyltransferase, EC 2.1.1.45
   5-10-Methylenetetrahydrofolate + dUMP → dTMP + Dihydrofolate  (cytosol)
   Genes: AB182_RS04315

30. Thymidylate 5'-phosphohydrolase, EC 3.1.3.35, 3.1.3.5
   H2O + dTMP → Phosphate + Thymidine  (cytosol)
   Genes: AB182_RS19460

31. ATP:thymidine 5'-phosphotransferase, EC 2.7.1.21
   ATP + Thymidine ⇌ ADP + H+ + dTMP  (cytosol)
   Genes: AB182_RS13295

32. ATP:dTMP phosphotransferase, EC 2.7.4.12, 2.7.4.13, 2.7.4.9
   ATP + H+ + dTMP ⇌ ADP + dTDP  (cytosol)
   Genes: AB182_RS09580

33. dTTP:cytidine 5'-phosphotransferase, EC 2.7.1.48
   TTP + Cytidine ⇌ CMP + H+ + dTDP  (cytosol)
   Genes: AB182_RS07760

34. ATP:dTDP phosphotransferase, EC 2.7.4.6
   ATP + dTDP ⇌ ADP + TTP  (cytosol)
   Genes: AB182_RS05930

35. dGTP:cytidine 5'-phosphotransferase, EC 2.7.1.48
   dGTP + Cytidine ⇌ CMP + H+ + dGDP  (cytosol)
   Genes: AB182_RS07760

36. Cytidine aminohydrolase, EC 3.5.4.5
   H2O + H+ + Cytidine ⇌ NH3 + Uridine  (cytosol)
   Genes: AB182_RS07530

37. dATP:cytidine 5'-phosphotransferase, EC 2.7.1.48
   dATP + Cytidine ⇌ CMP + H+ + dADP  (cytosol)
   Genes: AB182_RS07760

38. dCTP aminohydrolase, EC 3.5.4.13
   H2O + H+ + dCTP → NH3 + dUTP  (cytosol)
   Genes: AB182_RS07765

39. NADPH:oxidized-thioredoxin oxidoreductase, EC 1.6.4.5, 1.8.1.9
   NADPH + H+ + trdox ⇌ NADP + trdrd  (cytosol)
   Genes: AB182_RS16625

40. 2'-Deoxyuridine 5'-triphosphate:oxydized-thioredoxin 2'-oxidoreductase, EC 1.17.4.2
   CTP + trdrd → H2O + dCTP + trdox  (cytosol)
   Genes: AB182_RS22420

41. 2'-Deoxyuridine 5'-triphosphate:oxydized-thioredoxin 2'-oxidoreductase, EC 1.17.4.2
   UTP + trdrd → H2O + dUTP + trdox  (cytosol)
   Genes: AB182_RS22420

42. 2'-Deoxyuridine 5'-diphosphate:oxidized-thioredoxin 2'-oxidoreductase, EC 1.17.4.1
   UDP + trdrd → H2O + dUDP + trdox  (cytosol)
   Genes: AB182_RS07110 or (AB182_RS05080 and AB182_RS05075 and AB182_RS05070) or AB182_RS07115

43. ATP:CDP phosphotransferase, EC 2.7.4.6
   ATP + CDP ⇌ ADP + CTP  (cytosol)
   Genes: AB182_RS05930

44. UTP:ammonia ligase(ADP-forming), EC 6.3.4.2
   ATP + NH3 + UTP ⇌ ADP + Phosphate + CTP + 2 H+  (cytosol)
   Genes: AB182_RS09835 and AB182_RS04520

45. CTP aminohydrolase, EC 3.5.4.13
   H2O + CTP + H+ → NH3 + UTP  (cytosol)
   Genes: AB182_RS07765

46. UTP:L-glutamine amido-ligase (ADP-forming), EC 6.3.4.2
   H2O + ATP + L-Glutamine + UTP → ADP + Phosphate + L-Glutamate + CTP + 2 H+  (cytosol)
   Genes: AB182_RS09835 and AB182_RS04520

47. UTP:cytidine 5'-phosphotransferase, EC 2.7.1.48
   UTP + Cytidine ⇌ UDP + CMP + H+  (cytosol)
   Genes: AB182_RS07760

48. ATP:UDP phosphotransferase, EC 2.7.4.6
   ATP + UDP ⇌ ADP + UTP  (cytosol)
   Genes: AB182_RS05930

49. 2'-Deoxycytidine 5'-monophosphate phosphohydrolase, EC 3.1.3.-, 3.1.3.5
   H2O + dCMP → Phosphate + Deoxycytidine  (cytosol)
   Genes: AB182_RS19460

50. Deoxycytidine aminohydrolase, EC 3.5.4.14, 3.5.4.5
   H2O + H+ + Deoxycytidine → NH3 + Deoxyuridine  (cytosol)
   Genes: AB182_RS07530

51. Cytosine aminohydrolase, EC 3.5.4.1
   H2O + H+ + Cytosine → NH3 + Uracil  (cytosol)
   Genes: AB182_RS27525 and AB182_RS11140

52. UDP-glucose glucophosphohydrolase, EC 3.6.1.45, 3.6.1.8, 3.6.1.9
   H2O + UDP-glucose → 2 H+ + Glucose-1-phosphate + UMP  (cytosol)
   Genes: AB182_RS19460

53. Orotidine-5'-phosphate:diphosphate phospho-alpha-D-ribosyl-transferase, EC 2.4.2.10
   PRPP + Orotate → PPi + H+ + Orotidylic acid  (cytosol)
   Genes: AB182_RS26000

54. orotidine-5'-phosphate carboxy-lyase (UMP-forming), EC 4.1.1.23
   H+ + Orotidylic acid → CO2 + UMP  (cytosol)
   Genes: AB182_RS13050

55. (S)-Dihydroorotate amidohydrolase, EC 3.5.2.3
   H2O + S-Dihydroorotate ⇌ H+ + N-Carbamoyl-L-aspartate  (cytosol)
   Genes: AB182_RS09390

56. 2',3'-Cyclic CMP 3'-nucleotidohydrolase, EC 3.1.4.16
   H2O + 2',3'-Cyclic CMP → H+ + 3'-CMP  (cytosol)
   Genes: AB182_RS22640

57. Cytidine-5'-monophosphate phosphohydrolase, EC 3.1.3.5, 3.1.3.91
   H2O + CMP → Phosphate + Cytidine  (cytosol)
   Genes: AB182_RS19460

58. GTP:cytidine 5'-phosphotransferase, EC 2.7.1.-, 2.7.1.48
   GTP + Cytidine ⇌ GDP + CMP + H+  (cytosol)
   Genes: AB182_RS07760

59. ATP:cytidine 5'-phosphotransferase, EC 2.7.1.-, 2.7.1.213, 2.7.1.48
   ATP + Cytidine ⇌ ADP + CMP + H+  (cytosol)
   Genes: AB182_RS07760

60. 2',3'-Cyclic UMP 3'-nucleotidohydrolase, EC 3.1.4.16
   H2O + 2',3'-Cyclic UMP → H+ + 3'-UMP  (cytosol)
   Genes: AB182_RS22640

61. 5-Methylcytosine aminohydrolase, EC 3.5.4.1
   H2O + H+ + 5-Methylcytosine → NH3 + Thymine  (cytosol)
   Genes: AB182_RS27525 and AB182_RS11140

62. hydrogen-carbonate:L-glutamine amido-ligase (ADP-forming, carbamate-phosphorylating), EC 6.3.5.5
   H2O + 2 ATP + L-Glutamine + H2CO3 → 2 ADP + Phosphate + L-Glutamate + 2 H+ + Carbamoylphosphate  (cytosol)
   Genes: AB182_RS21555 and AB182_RS21550

63. Carbamoyl-phosphate:L-aspartate carbamoyltransferase, EC 2.1.3.2
   L-Aspartate + Carbamoylphosphate → Phosphate + H+ + N-Carbamoyl-L-aspartate  (cytosol)
   Genes: AB182_RS22380 or AB182_RS22385

64. 5,6-Dihydrouracil amidohydrolase, EC 3.5.2.2
   H2O + Hydrouracil → H+ + 3-Ureidopropanoate  (cytosol)
   Genes: AB182_RS18595

65. N-Carbamoyl-beta-alanine amidohydrolase, EC 3.5.1.6
   H2O + 2 H+ + 3-Ureidopropanoate → CO2 + NH3 + beta-Alanine  (cytosol)
   Genes: AB182_RS18600

66. 5,6-Dihydrothymine amidohydrolase, EC 3.5.2.2
   H2O + Dihydrothymine → H+ + 3-Ureidoisobutyrate  (cytosol)
   Genes: AB182_RS18595

67. 3-Ureidoisobutyrate amidohydrolase, EC 3.5.1.6
   H2O + 2 H+ + 3-Ureidoisobutyrate → CO2 + NH3 + 3-Aminoisobutanoate  (cytosol)
   Genes: AB182_RS18600